A KEGG organism pathway
Organism: Streptococcus acidominimus (Prokaryotes > Bacteria > Bacilli > Streptococcus)
Genes are placed on KEGG's reference pathway by orthology. The organism may not use every step.

## Reaction sequence 1
(1) alpha-D-Glucose => alpha-D-Glucose 6-phosphate. ATP + alpha-D-Glucose <=> ADP + alpha-D-Glucose 6-phosphate (R01786, EC 2.7.1.2). Catalysed by glucokinase: glcK_1 (SAME_01415), glcK_2 (SAME_01842).
(2) alpha-D-Glucose 6-phosphate <=> D-Fructose 6-phosphate (R13199, EC 5.3.1.9). Catalysed by glucose-6-phosphate isomerase: pgi (SAME_00090).
(3) D-Fructose 6-phosphate => D-Fructose 1,6-bisphosphate. ATP + D-Fructose 6-phosphate <=> ADP + D-Fructose 1,6-bisphosphate (R00756, EC 2.7.1.11). Catalysed by 6-phosphofructokinase 1: pfkA (SAME_01306).
(4) D-Fructose 1,6-bisphosphate <=> Glycerone phosphate + D-Glyceraldehyde 3-phosphate (R01068, EC 4.1.2.13). Catalysed by fructose-bisphosphate aldolase, class II: fba_1 (SAME_00156), fba_2 (SAME_00351).
(5) Glycerone phosphate <=> D-Glyceraldehyde 3-phosphate. D-Glyceraldehyde 3-phosphate <=> Glycerone phosphate (R01015, EC 5.3.1.1). Catalysed by triosephosphate isomerase (TIM): SAME_00157, tpiA (SAME_01702).
(6) D-Glyceraldehyde 3-phosphate <=> 3-Phospho-D-glyceroyl phosphate. D-Glyceraldehyde 3-phosphate + Orthophosphate + NAD+ <=> 3-Phospho-D-glyceroyl phosphate + NADH + H+ (R01061, EC 1.2.1.12). Catalysed by glyceraldehyde 3-phosphate dehydrogenase (phosphorylating): gapA (SAME_00255).
(7) 3-Phospho-D-glyceroyl phosphate <=> 3-Phospho-D-glycerate. ATP + 3-Phospho-D-glycerate <=> ADP + 3-Phospho-D-glyceroyl phosphate (R01512, EC 2.7.2.3). Catalysed by phosphoglycerate kinase: pgk (SAME_00266).
(8) 3-Phospho-D-glycerate <=> 2-Phospho-D-glycerate. 2-Phospho-D-glycerate <=> 3-Phospho-D-glycerate (R01518, EC 5.4.2.11). Catalysed by 2,3-bisphosphoglycerate-dependent phosphoglycerate mutase: gpmA_3 (SAME_01788), SAME_02457.
(9) 2-Phospho-D-glycerate <=> Phosphoenolpyruvate. 2-Phospho-D-glycerate <=> Phosphoenolpyruvate + H2O (R00658, EC 4.2.1.11). Catalysed by enolase 1/2/3: eno (SAME_00836).
(10) Phosphoenolpyruvate => Pyruvate. ATP + Pyruvate <=> ADP + Phosphoenolpyruvate (R00200, EC 2.7.1.40). Catalysed by pyruvate kinase: pyk (SAME_01305).

## Reaction sequence 2
(1) Pyruvate + Thiamin diphosphate => 2-(alpha-Hydroxyethyl)thiamine diphosphate. Pyruvate + Thiamin diphosphate <=> 2-(alpha-Hydroxyethyl)thiamine diphosphate + CO2 (R00014, EC 1.2.4.1). Catalysed by pyruvate dehydrogenase E1 component subunit alpha: acoA (SAME_00167); pyruvate dehydrogenase E1 component subunit beta: acoB (SAME_00168).
(2) 2-(alpha-Hydroxyethyl)thiamine diphosphate + Enzyme N6-(lipoyl)lysine <=> [Dihydrolipoyllysine-residue acetyltransferase] S-acetyldihydrolipoyllysine + Thiamin diphosphate (R03270, EC 1.2.4.1). Catalysed by pyruvate dehydrogenase E1 component subunit alpha: acoA; pyruvate dehydrogenase E1 component subunit beta: acoB.
(3) [Dihydrolipoyllysine-residue acetyltransferase] S-acetyldihydrolipoyllysine <=> Acetyl-CoA + Enzyme N6-(dihydrolipoyl)lysine. Acetyl-CoA + Enzyme N6-(dihydrolipoyl)lysine <=> CoA + [Dihydrolipoyllysine-residue acetyltransferase] S-acetyldihydrolipoyllysine (R02569, EC 2.3.1.12). Catalysed by pyruvate dehydrogenase E2 component (dihydrolipoyllysine-residue acetyltransferase): acoC (SAME_00169).
* Alternative to steps 1-3: Pyruvate => Acetyl-CoA. Pyruvate + CoA + NAD+ <=> Acetyl-CoA + CO2 + NADH + H+ (R00209, EC 1.2.1.104). Catalysed by pyruvate dehydrogenase E1 component subunit alpha: acoA; pyruvate dehydrogenase E1 component subunit beta: acoB; dihydrolipoyl dehydrogenase: SAME_00170; pyruvate dehydrogenase E2 component (dihydrolipoyllysine-residue acetyltransferase): acoC.
(4) Enzyme N6-(dihydrolipoyl)lysine <=> Enzyme N6-(lipoyl)lysine. Enzyme N6-(dihydrolipoyl)lysine + NAD+ <=> Enzyme N6-(lipoyl)lysine + NADH + H+ (R07618, EC 1.8.1.4). Catalysed by dihydrolipoyl dehydrogenase: SAME_00170.

## Further reactions
* D-Fructose 1,6-bisphosphate => D-Fructose 6-phosphate. D-Fructose 1,6-bisphosphate + H2O <=> D-Fructose 6-phosphate + Orthophosphate (R00762, EC 3.1.3.11). Catalysed by fructose-1,6-bisphosphatase III: fbp (SAME_01674).
* alpha-D-Glucose <=> beta-D-Glucose (R01602, EC 5.1.3.3). Catalysed by aldose 1-epimerase: mro (SAME_00732).
* beta-D-Glucose => beta-D-Glucose 6-phosphate. ATP + beta-D-Glucose <=> ADP + beta-D-Glucose 6-phosphate (R01600, EC 2.7.1.2). Catalysed by glucokinase: glcK_1, glcK_2.
* alpha-D-Glucose 6-phosphate <=> beta-D-Glucose 6-phosphate (R02739, EC 5.3.1.9). Catalysed by glucose-6-phosphate isomerase: pgi.
* alpha-D-Glucose 6-phosphate <=> beta-D-Fructose 6-phosphate (R02740, EC 5.3.1.9). Catalysed by glucose-6-phosphate isomerase: pgi.
* D-Glyceraldehyde 3-phosphate => 3-Phospho-D-glycerate. D-Glyceraldehyde 3-phosphate + NADP+ + H2O <=> 3-Phospho-D-glycerate + NADPH + H+ (R01058, EC 1.2.1.9). Catalysed by glyceraldehyde-3-phosphate dehydrogenase (NADP+): gapN (SAME_00800).
* (S)-Lactate <=> Pyruvate. (S)-Lactate + NAD+ <=> Pyruvate + NADH + H+ (R00703, EC 1.1.1.27). Catalysed by L-lactate dehydrogenase: ldhA (SAME_01236), hdhL (SAME_01611).
* Ethanol <=> Acetaldehyde. Ethanol + NAD+ <=> Acetaldehyde + NADH + H+ (R00754, EC 1.1.1.1). Catalysed by acetaldehyde dehydrogenase / alcohol dehydrogenase: adhE (SAME_00078).
* D-Glucose 1-phosphate <=> alpha-D-Glucose 6-phosphate (R00959, EC 5.4.2.2). Catalysed by phosphoglucomutase: pgcA (SAME_01204).
* D-Glucose => alpha-D-Glucose 6-phosphate. Protein N(pi)-phospho-L-histidine + D-Glucose <=> Protein histidine + alpha-D-Glucose 6-phosphate (R02738, EC 2.7.1.199). Catalysed by glucose PTS system EIICB or EIICBA component: ptsG_2 (SAME_02142).
* Salicin 6-phosphate => beta-D-Glucose 6-phosphate. Salicin 6-phosphate + H2O <=> Salicyl alcohol + beta-D-Glucose 6-phosphate (R05134, EC 3.2.1.86). Catalysed by 6-phospho-beta-glucosidase: bglC (SAME_00736), bglA (SAME_00916), arb (SAME_00945).
* Arbutin 6-phosphate => beta-D-Glucose 6-phosphate. Arbutin 6-phosphate + H2O <=> Hydroquinone + beta-D-Glucose 6-phosphate (R05133, EC 3.2.1.86). Catalysed by 6-phospho-beta-glucosidase: bglC, bglA, arb.

## Compounds on the reference map, across all species
Pyruvate; Acetyl-CoA; D-Glucose; Acetate; Oxaloacetate; Thiamin diphosphate; Phosphoenolpyruvate; Acetaldehyde; D-Fructose 6-phosphate; D-Glucose 1-phosphate; Glycerone phosphate; D-Glyceraldehyde 3-phosphate; (S)-Lactate; 3-Phospho-D-glycerate; beta-D-Glucose; 3-Phospho-D-glyceroyl phosphate; alpha-D-Glucose; D-Fructose 1,6-bisphosphate; Ethanol; 2-Phospho-D-glycerate; alpha-D-Glucose 6-phosphate; 2,3-Bisphospho-D-glycerate; beta-D-Glucose 6-phosphate; Salicin; 2-(alpha-Hydroxyethyl)thiamine diphosphate; Arbutin; Arbutin 6-phosphate; Salicin 6-phosphate; Enzyme N6-(lipoyl)lysine; Enzyme N6-(dihydrolipoyl)lysine; [Dihydrolipoyllysine-residue acetyltransferase] S-acetyldihydrolipoyllysine

This pathway is Glycolysis / Gluconeogenesis - Streptococcus acidominimus.
KEGG pathway saco00010
Class: Metabolism > Carbohydrate metabolism

Glycolysis is the process of converting glucose into pyruvate and generating small amounts of ATP (energy) and NADH (reducing power). It is a central pathway that produces important precursor metabolites: six-carbon compounds of glucose-6P and fructose-6P and three-carbon compounds of glycerone-P, glyceraldehyde-3P, glycerate-3P, phosphoenolpyruvate, and pyruvate. Acetyl-CoA, another important precursor metabolite, is produced by oxidative decarboxylation of pyruvate. When the enzyme genes of this pathway are examined in completely sequenced genomes, the reaction steps of three-carbon compounds from glycerone-P to pyruvate form a conserved core module, which is found in almost all organisms and which sometimes contains operon structures in bacterial genomes. Gluconeogenesis is a synthesis pathway of glucose from noncarbohydrate precursors. It is essentially a reversal of glycolysis with minor variations of alternative paths.

## Modules complete in this genome
* Glycolysis, core module involving three-carbon compounds (M00002)
* Glycolysis (Embden-Meyerhof pathway), glucose => pyruvate (M00001)
* Pyruvate oxidation, pyruvate => acetyl-CoA (M00307)

## Related pathways
* Citrate cycle (TCA cycle); Pentose phosphate pathway; Starch and sucrose metabolism; Pyruvate metabolism; Propanoate metabolism; Carbon fixation by Calvin cycle
